Organism: Homo sapiens

Components:
DTYMK (Thymidylate kinase, UniProt P23919)
CCDC127 (Coiled-coil domain-containing protein 127, UniProt Q96BQ5)

hu.MAP: huMAP3_03677.1
Evidence: machine learning method evidence used in automatic assertion (ECO:0008004)

Complex: Predicted complex CCDC127-DTYMK
Complex Portal accession: CPX-21819